Organism: Venturia inaequalis. Proteins placed by automatic annotation (unreviewed entries).

Sub-pathway: acetoacetyl-CoA from succinyl-CoA
Step 1 of 1: 3-oxoacid CoA-transferase (EC 2.8.3.5). Genes: EG327_009022 (A0A8H3UQP4)
  a 3-oxo acid + succinyl-CoA = a 3-oxoacyl-CoA + succinate [RHEA:24564]

Pathway: succinyl-CoA degradation (ketone metabolism) in Venturia inaequalis.
